Organism: Mycolicibacterium tusciae. Proteins placed by automatic annotation (unreviewed entries).

Member: phosphoenolpyruvate carboxykinase (GTP) (EC 4.1.1.32). Genes: pckG (BST47_24045, A0A1X0JIT9)
  oxaloacetate + GTP = phosphoenolpyruvate + GDP + CO2 [RHEA:10388]
Member: fructose-bisphosphatase (EC 3.1.3.11). Genes: BST47_17300 (A0A1X0JNZ1)
  beta-D-fructose 1,6-bisphosphate + H2O = beta-D-fructose 6-phosphate + phosphate [RHEA:11064]
Member: pyruvate, water dikinase (EC 2.7.9.2). Genes: BST47_17920 (A0A1X0JM49)
  pyruvate + ATP + H2O = phosphoenolpyruvate + AMP + phosphate + 2 H(+) [RHEA:11364]
Member: glucose-6-phosphate isomerase (EC 5.3.1.9). Genes: pgi (BST47_16260, A0A1X0JNF8)
  alpha-D-glucose 6-phosphate = beta-D-fructose 6-phosphate [RHEA:11816]
Member: triose-phosphate isomerase (EC 5.3.1.1). Genes: tpiA (BST47_01580, A0A1X0K0E8)
  D-glyceraldehyde 3-phosphate = dihydroxyacetone phosphate [RHEA:18585]
Member: pyruvate carboxylase (EC 6.4.1.1). Genes: BST47_12940 (A0A1X0JQI6)
  hydrogencarbonate + pyruvate + ATP = oxaloacetate + ADP + phosphate + H(+) [RHEA:20844]

Pathway: gluconeogenesis (carbohydrate biosynthesis) in Mycolicibacterium tusciae.
